MapMan bin: RNA processing > organelle machinery > RNA modification > C-to-U RNA editing > RNA editing factor (MORF)
Species: Actinidia chinensis
Database: MapMan bin assignment (PLAZA 5.0)
Identifier: 16.11.3.3.1
Parent bin: RNA processing > organelle machinery > RNA modification > C-to-U RNA editing

Genes assigned to this bin (12):
- Actinidia26821
- Actinidia30139
- Actinidia35301
- Actinidia35298
- Actinidia39020
- Actinidia37538
- Actinidia18632
- Actinidia26968
- Actinidia09527
- Actinidia12559
- Actinidia40300
- Actinidia18730
